MapMan bin: Phytohormone action > auxin > perception and signal transduction > signal mediator (ARF7/ARF19)
Species: Tarenaya hassleriana
Database: MapMan bin assignment (PLAZA 5.0)
Identifier: 11.2.2.4
Parent bin: Phytohormone action > auxin > perception and signal transduction

Genes assigned to this bin (5):
THA.LOC104815075 THA.LOC104815316 THA.LOC104810986 THA.LOC104826578 THA.LOC104806547
